Organism: Hujiaoplasma nucleasis zrk29, genome GCF_013745115.1 (Mycoplasmota); 8 of 18 orthologous groups of one pathway present.

- GpsA, Glycerol-3-phosphate dehydrogenase (COG0240; EC 1.1.1.94): HF295_RS03120 (WP_312032395.1, 334 aa)
- Idi, Isopentenyldiphosphate isomerase (COG1443; EC 5.3.3.2): HF295_RS02360 (WP_312032244.1, 169 aa)
- Dxr, 1-deoxy-D-xylulose 5-phosphate reductoisomerase (COG0743; EC 1.1.1.267): HF295_RS04965 (WP_312031073.1, 383 aa)
- IspD, 2-C-methyl-D-erythritol 4-phosphate cytidylyltransferase (COG1211; EC 2.7.7.60): HF295_RS06305 (WP_312031326.1, 217 aa)
- IspE, 4-diphosphocytidyl-2-C-methyl-D-erythritol 2-phosphate synthase (COG1947; EC 2.7.1.148): HF295_RS06060 (WP_312031278.1, 283 aa)
- IspF, 2-C-methyl-D-erythritol 2,4-cyclodiphosphate synthase (COG0245; EC 4.6.1.12): HF295_RS06310 (WP_312031327.1, 163 aa)
- IspG, 4-hydroxy-3-methylbut-2-enyl diphosphate synthase IspG/GcpE (COG0821; EC 1.17.7.1;EC 1.17.7.3): HF295_RS01060 (WP_312031994.1, 349 aa)
- IspH, 4-Hydroxy-3-methylbut-2-enyl diphosphate reductase IspH (COG0761; EC 1.17.7.4): HF295_RS02195 (WP_312032211.1, 291 aa)
Not found in this genome: GlpA (COG0578), DAK1 (COG2376), GldA (COG0371), PksG (COG3425), HMG1 (COG1257), ERG12 (COG1577), ERG8 (COG3890), MVD1 (COG3407), LldD (COG1304), IspA (COG0142)

Pathway or system: Isoprenoid biosynthesis.
